# Nicotinate and nicotinamide metabolism - Acanthopagrus latus (yellowfin seabream)
KEGG pathway alat00760
Organism: Acanthopagrus latus (yellowfin seabream) (Eukaryotes > Animals > Fishes > other Teleostei)
Projected from a reference pathway through KEGG orthologs, so not all of it need apply to this organism.
Class: Metabolism > Metabolism of cofactors and vitamins

NAD biosynthesis, aspartate => quinolinate => NAD (module M00115, partly present)
Step 1: L-Aspartate => Iminoaspartate. L-Aspartate + NAD+ <=> Iminoaspartate + NADH + H+ (R07410, EC 1.4.1.21). Catalysed by aspartate dehydrogenase: aspdh (119013376). Alternatively: L-Aspartate + NADP+ <=> Iminoaspartate + NADPH + H+ (R07407, EC 1.4.1.21). Catalysed by aspartate dehydrogenase: aspdh.
Step 2: Iminoaspartate => Quinolinate. Reaction R04292. No gene is listed for this step.
Step 3: Quinolinate => Nicotinate D-ribonucleotide. Nicotinate D-ribonucleotide + Diphosphate + CO2 <=> Quinolinate + 5-Phospho-alpha-D-ribose 1-diphosphate (R03348, EC 2.4.2.19). Catalysed by nicotinate-nucleotide pyrophosphorylase (carboxylating): 119022959.
Step 4: Nicotinate D-ribonucleotide <=> Deamino-NAD+. ATP + Nicotinate D-ribonucleotide <=> Diphosphate + Deamino-NAD+ (R03005, EC 2.7.7.1, 2.7.7.18). Catalysed by nicotinamide mononucleotide adenylyltransferase: 119011202, nmnat2 (119011476), nmnat1 (119022399).
Step 5: Deamino-NAD+ => NAD+. ATP + Deamino-NAD+ + L-Glutamine + H2O <=> AMP + Diphosphate + NAD+ + L-Glutamate (R00257, EC 6.3.5.1). Catalysed by NAD+ synthase (glutamine-hydrolysing): nadsyn1 (119006119).

Further reactions
- Nicotinate D-ribonucleotide <=> Nicotinate. Nicotinate D-ribonucleotide + Diphosphate + ADP + Orthophosphate <=> Nicotinate + 5-Phospho-alpha-D-ribose 1-diphosphate + ATP + H2O + H+ (R01724, EC 6.3.4.21). Catalysed by nicotinate phosphoribosyltransferase: naprt (119029128).
- Nicotinate D-ribonucleotide => Nicotinate D-ribonucleoside. Nicotinate D-ribonucleotide + H2O <=> Nicotinate D-ribonucleoside + Orthophosphate (R03346, EC 3.1.3.5). Catalysed by 5'-nucleotidase: 119004752, 119009308, 119013039, nt5c1aa (119014250), nt5c2b (119021456), 119023901, nt5c2l1 (119030562), nt5c2a (119033496); 5'-nucleotidase: nt5e (119013129), 119034433.
- Nicotinate D-ribonucleoside <=> Nicotinate. Nicotinate D-ribonucleoside + Orthophosphate <=> Nicotinate + alpha-D-Ribose 1-phosphate + H+ (R02295, EC 2.4.2.1). Catalysed by purine-nucleoside phosphorylase: pnp4b (119005370), 119011677, pnp4a (119020724), pnp6 (119024991), pnp5a (119027856).
- Nicotinate D-ribonucleoside => Nicotinate D-ribonucleotide. Nicotinate D-ribonucleotide + ADP <=> Nicotinate D-ribonucleoside + ATP (R03347, EC 2.7.1.173). Catalysed by nicotinamide/nicotinate riboside kinase: 119010582, mibp2 (119018639), nmrk1 (119019046), mibp (119029217).
- Deamino-NAD+ => Nicotinate D-ribonucleotide. Deamino-NAD+ + H2O <=> AMP + Nicotinate D-ribonucleotide (R03004, EC 3.6.1.22, 3.6.1.9). Catalysed by ectonucleotide pyrophosphatase/phosphodiesterase family member 1/3: enpp1 (119012428), 119016472; NAD+ diphosphatase: nudt13 (119010049), nudt12 (119019913).
- NAD+ => Nicotinamide. NAD+ + H2O <=> Nicotinamide + ADP-ribose (R00102, EC 3.2.2.6). Catalysed by ADP-ribosyl cyclase 1: 119008641, 119008766, 119008934, 119009095, 119013827; NAD(+) hydrolase SARM1: sarm1 (119031530).
- 1-Methylnicotinamide => N1-Methyl-4-pyridone-5-carboxamide. 1-Methylnicotinamide + Oxygen + H2O <=> N1-Methyl-4-pyridone-5-carboxamide + Hydrogen peroxide + H+ (R04085, EC 1.2.3.1). Catalysed by aldehyde oxidase: aox6 (119015200).
- 1-Methylnicotinamide => N1-Methyl-2-pyridone-5-carboxamide. 1-Methylnicotinamide + Oxygen + H2O <=> N1-Methyl-2-pyridone-5-carboxamide + Hydrogen peroxide + H+ (R08408, EC 1.2.3.1). Catalysed by aldehyde oxidase: aox6.
- NAD+ => Nicotinamide D-ribonucleotide. NAD+ + H2O <=> AMP + Nicotinamide D-ribonucleotide (R00103, EC 3.6.1.22, 3.6.1.9). Catalysed by ectonucleotide pyrophosphatase/phosphodiesterase family member 1/3: enpp1, 119016472; NAD+ diphosphatase: nudt13, nudt12.
- Nicotinamide D-ribonucleotide <=> NAD+. ATP + Nicotinamide D-ribonucleotide <=> Diphosphate + NAD+ (R00137, EC 2.7.7.1, 2.7.7.18). Catalysed by nicotinamide mononucleotide adenylyltransferase: 119011202, nmnat2, nmnat1.
- NAD+ => NADP+. ATP + NAD+ <=> ADP + NADP+ (R00104, EC 2.7.1.23). Catalysed by NAD+ kinase: nadkb (119010503), nadka (119022738), nadk2 (119029937).
- NADP+ => Nicotinamide. NADP+ + Nicotinate <=> Nicotinamide + Nicotinic acid adenine dinucleotide phosphate (R00119, EC 2.4.99.20). Catalysed by ADP-ribosyl cyclase 1: 119008641, 119008766, 119008934, 119009095, 119013827.
- NAD+ => Nicotinamide. NAD+ + Histone N6-acetyl-L-lysine + H2O <=> Nicotinamide + Histone-L-lysine + O-Acetyl-ADP-ribose + H+ (R10633, EC 2.3.1.286). Catalysed by NAD-dependent protein deacetylase sirtuin 1: sirt1 (119033184); NAD-dependent protein deacetylase sirtuin 2: sirt2 (119031806); NAD-dependent protein deacetylase sirtuin 3: sirt3 (119017919), si:dkey-103i16.6 (119024364); NAD-dependent protein deacetylase/lipoamidase sirtuin 4: sirt4 (119021421); NAD-dependent protein deacetylase sirtuin 5: 119011857, 119029234; NAD-dependent protein deacetylase sirtuin 6: sirt6 (119011782); NAD-dependent protein deacetylase sirtuin 7: sirt7 (119005479).
- NAD+ => Nicotinamide. NAD+ + Protein N6-acetyl-L-lysine + H2O <=> Nicotinamide + Protein lysine + O-Acetyl-ADP-ribose + H+ (R10634, EC 2.3.1.286). Catalysed by NAD-dependent protein deacetylase sirtuin 1: sirt1; NAD-dependent protein deacetylase sirtuin 2: sirt2; NAD-dependent protein deacetylase sirtuin 3: sirt3, si:dkey-103i16.6; NAD-dependent protein deacetylase/lipoamidase sirtuin 4: sirt4; NAD-dependent protein deacetylase sirtuin 5: 119011857, 119029234; NAD-dependent protein deacetylase sirtuin 6: sirt6; NAD-dependent protein deacetylase sirtuin 7: sirt7.
- NAD+ <=> NADP+. NADPH + NAD+ + H+ <=> NADP+ + NADH + H+ (R13176, EC 7.1.1.1). Catalysed by proton-translocating NAD(P)+ transhydrogenase: 119018412, nnt (119029976).
- Nicotinamide D-ribonucleotide <=> Nicotinamide. Nicotinamide D-ribonucleotide + Diphosphate <=> Nicotinamide + 5-Phospho-alpha-D-ribose 1-diphosphate (R01271, EC 2.4.2.12). Catalysed by nicotinamide phosphoribosyltransferase: nampt2 (119021617), nampt1 (119032651).
- Nicotinamide D-ribonucleotide => Nicotinamide-beta-riboside. Nicotinamide D-ribonucleotide + H2O <=> Nicotinamide-beta-riboside + Orthophosphate (R02323, EC 3.1.3.5). Catalysed by 5'-nucleotidase: 119004752, 119009308, 119013039, nt5c1aa, nt5c2b, 119023901, nt5c2l1, nt5c2a; 5'-nucleotidase: nt5e, 119034433.
- Nicotinamide-beta-riboside <=> Nicotinamide. Nicotinamide-beta-riboside + Orthophosphate <=> Nicotinamide + alpha-D-Ribose 1-phosphate (R02294, EC 2.4.2.1). Catalysed by purine-nucleoside phosphorylase: pnp4b, 119011677, pnp4a, pnp6, pnp5a.
- Nicotinamide-beta-riboside => Nicotinamide D-ribonucleotide. ATP + Nicotinamide-beta-riboside <=> ADP + Nicotinamide D-ribonucleotide (R02324, EC 2.7.1.22). Catalysed by nicotinamide/nicotinate riboside kinase: 119010582, mibp2, nmrk1, mibp.

Modules complete in this genome
- NAD biosynthesis, tryptophan => quinolinate => NAD (M00912)
